Galactose metabolism in Dendrosporobacter quercicolus

Class: Carbohydrate metabolism. Proteins placed by automatic annotation (unreviewed entries).

Member: UDP-glucose 4-epimerase (EC 5.1.3.2). Genes: SAMN04488502_102146 (A0A1G9QEK1)
  UDP-alpha-D-glucose = UDP-alpha-D-galactose [RHEA:22168]
